DNA damage response > homologous recombination repair (HR) > BRCA1-BARD1 DNA-damage response heterodimer
Miscanthus sinensis, MapMan bin assignment (PLAZA 5.0)

Identifier: 14.3.1
Parent bin: DNA damage response > homologous recombination repair (HR)
Child terms with annotated genes: DNA damage response > homologous recombination repair (HR) > BRCA1-BARD1 DNA-damage response heterodimer > component BRCA1/BARD1 (10)

DNA damage response > homologous recombination repair (HR) > BRCA1-BARD1 DNA-damage response heterodimer > component BRCA1/BARD1 (10):
Misin07G391100 Misin08G182900 Misin12G146400 MisinT478600 Misin16G196600 Misin06G221300 Misin11G139900 MisinT368600 Misin17G198000 Misin16G180100
